# Inositol phosphate metabolism - Streptococcus thermophilus MN-ZLW-002
KEGG pathway stw00562
Organism: Streptococcus thermophilus MN-ZLW-002 (Prokaryotes > Bacteria > Bacilli > Streptococcus)
Genes are placed on KEGG's reference pathway by orthology. The organism may not use every step.
Class: Metabolism > Carbohydrate metabolism

## Reactions
  1D-myo-Inositol 3-phosphate => myo-Inositol. 1D-myo-Inositol 3-phosphate + H2O <=> myo-Inositol + Orthophosphate (R01187, EC 3.1.3.25). Catalysed by myo-inositol-1(or 4)-monophosphatase: Y1U_C0900.
  Inositol 1-phosphate => myo-Inositol. Inositol 1-phosphate + H2O <=> myo-Inositol + Orthophosphate (R01185, EC 3.1.3.25). Catalysed by myo-inositol-1(or 4)-monophosphatase: Y1U_C0900.
  Glycerone phosphate => D-Glyceraldehyde 3-phosphate. D-Glyceraldehyde 3-phosphate <=> Glycerone phosphate (R01015, EC 5.3.1.1). Catalysed by triosephosphate isomerase (TIM): Y1U_C0470.
  myo-Inositol 4-phosphate => myo-Inositol. myo-Inositol 4-phosphate + H2O <=> myo-Inositol + Orthophosphate (R01186, EC 3.1.3.25). Catalysed by myo-inositol-1(or 4)-monophosphatase: Y1U_C0900.
